DUMP biosynthesis in Pontivivens nitratireducens

Class: Pyrimidine metabolism. Proteins placed by automatic annotation (unreviewed entries).

Sub-pathway: dUMP from dCTP (dUTP route)
Step 2 of 2: dUTP diphosphatase (EC 3.6.1.23). Genes: dut (G8E03_14335, A0A6G7VPP2)
  dUTP + H2O = dUMP + diphosphate + H(+) [RHEA:10248]
